FAD biosynthesis in Radiobacillus deserti

Class: Cofactor biosynthesis. Proteins placed by automatic annotation (unreviewed entries).

Sub-pathway: FAD from FMN
Step 1 of 1: FAD synthase (EC 2.7.7.2); riboflavin kinase (EC 2.7.1.26). Genes: FN924_08565 (A0A516KFQ4)
  FMN + ATP + H(+) = FAD + diphosphate [RHEA:17237]
  riboflavin + ATP = FMN + ADP + H(+) [RHEA:14357]
